Biotin biosynthesis in Stackebrandtia nassauensis DSM 44728

Class: Cofactor biosynthesis. Proteins placed by automatic annotation (unreviewed entries).

Sub-pathway: 7,8-diaminononanoate from 8-amino-7-oxononanoate (SAM route)
Step 1 of 1: adenosylmethionine--8-amino-7-oxononanoate transaminase (EC 2.6.1.62). Genes: bioA (Snas_0470, D3Q4M5)
  (8S)-8-amino-7-oxononanoate + S-adenosyl-L-methionine = S-adenosyl-4-methylsulfanyl-2-oxobutanoate + (7R,8S)-7,8-diammoniononanoate [RHEA:16861]

Sub-pathway: biotin from 7,8-diaminononanoate
Step 1 of 2: dethiobiotin synthase (EC 6.3.3.3). Genes: bioD (Snas_0472, D3Q4M7)
  (7R,8S)-7,8-diammoniononanoate + CO2 + ATP = (4R,5S)-dethiobiotin + ADP + phosphate + 3 H(+) [RHEA:15805]
Step 2 of 2: biotin synthase (EC 2.8.1.6). Genes: bioB (Snas_0469, D3Q4M4)
  (4R,5S)-dethiobiotin + (sulfur carrier)-SH + 2 reduced [2Fe-2S]-[ferredoxin] + 2 S-adenosyl-L-methionine = (sulfur carrier)-H + biotin + 2 5'-deoxyadenosine + 2 L-methionine + 2 oxidized [2Fe-2S]-[ferredoxin] [RHEA:22060]
